Organism: Cyanidioschyzon merolae
Source: MapMan bin assignment (Mercator4 X4, Ensembl Plants 39)

Genes assigned to this bin (1):
- CYME_CMJ078C (probable prohibitin)

MapMan bin: Protein degradation > peptidase families > metallopeptidase activities > FtsH endopeptidase activities > FtsH mitochondrial protease complexes > FtsH3/10 matrix-AAA protease heterodimers > prohibitin component
Identifier: 19.5.5.8.1.2.2
Parent bin: Protein degradation > peptidase families > metallopeptidase activities > FtsH endopeptidase activities > FtsH mitochondrial protease complexes > FtsH3/10 matrix-AAA protease heterodimers
